# O-Antigen nucleotide sugar biosynthesis - Dorea longicatena
KEGG pathway dlo00541
Organism: Dorea longicatena (Prokaryotes > Bacteria > Clostridia > Dorea)
Projected from a reference pathway through KEGG orthologs, so not all of it need apply to this organism.
Class: Metabolism > Glycan biosynthesis and metabolism

dTDP-L-Rha biosynthesis, Glc-1P => dTDP-L-Rha (module M00793, complete in this genome)
1) D-Glucose 1-phosphate => dTDP-glucose. dTTP + D-Glucose 1-phosphate <=> Diphosphate + dTDP-glucose (R02328, EC 2.7.7.24). Catalysed by glucose-1-phosphate thymidylyltransferase: rfbA (K5I24_03765).
2) dTDP-glucose => dTDP-4-oxo-6-deoxy-D-glucose. dTDP-glucose <=> dTDP-4-oxo-6-deoxy-D-glucose + H2O (R06513, EC 4.2.1.46). Catalysed by dTDP-glucose 4,6-dehydratase: rfbB (K5I24_03760).
3) dTDP-4-oxo-6-deoxy-D-glucose <=> dTDP-4-dehydro-beta-L-rhamnose (R06514, EC 5.1.3.13). Catalysed by dTDP-4-dehydrorhamnose 3,5-epimerase: rfbC (K5I24_03750).
4) dTDP-4-dehydro-beta-L-rhamnose => dTDP-L-rhamnose. dTDP-L-rhamnose + NADP+ <=> dTDP-4-dehydro-beta-L-rhamnose + NADPH + H+ (R02777, EC 1.1.1.133). Catalysed by dTDP-4-dehydrorhamnose reductase: rfbD (K5I24_01290), rfbD (K5I24_03755).

Further reactions
- N-Acetylneuraminate => N-Acetyl-D-mannosamine. N-Acetylneuraminate <=> N-Acetyl-D-mannosamine + Pyruvate (R01811, EC 4.1.3.3). Catalysed by N-acetylneuraminate lyase: K5I24_14925.

Modules complete in this genome
- dTDP-L-Rha biosynthesis, Glc-1P => dTDP-L-Rha (M00793)
